Pathway: Bacterial secretion system - Nosocomiicoccus ampullae
KEGG pathway namp03070
Organism: Nosocomiicoccus ampullae (Prokaryotes > Bacteria > Bacilli > Nosocomiicoccus)
Projected from a reference pathway through KEGG orthologs, so not all of it need apply to this organism.
Class: Environmental Information Processing > Membrane transport

## Genes
secDF (KPF49_03365): protein translocase subunit SecDF [K12257]
secE (KPF49_07330): preprotein translocase subunit SecE [K03073]
secG (KPF49_01480): preprotein translocase subunit SecG [K03075]
secY (KPF49_00575): preprotein translocase subunit SecY [K03076]
yajC (KPF49_03360): preprotein translocase subunit YajC [K03210]
yidC (KPF49_06550): membrane protein insertase YidC [K03217]
secA (KPF49_01305): preprotein translocase subunit SecA [K03070; EC 7.4.2.8]
ftsY (KPF49_02690): signal recognition particle-docking protein FtsY [K03110]
ffh (KPF49_02700): signal recognition particle protein [K03106; EC 3.6.5.4]
tatA (KPF49_06385): twin-arginine translocase TatA/TatE family subunit [K03116]
tatC (KPF49_02025): twin-arginine translocase subunit TatC [K03118]
tatC (KPF49_06380): twin-arginine translocase subunit TatC [K03118]
